Organism: Marinobacterium halophilum. Proteins placed by automatic annotation (unreviewed entries).

Other members. Genes: lspA (CLV44_10813, A0A2P8EXU5)

Pathway: lipoprotein biosynthesis (signal peptide cleavage) (protein modification) in Marinobacterium halophilum.
